Sfxn4
Organism: Mus musculus (translated from human by orthology)
Identifier: Q925N1
Protein name: Sideroflexin-4

Regulation collected from pathway and interaction resources:
Myc (Myc proto-oncogene protein) activates Sfxn4 [SPIKE; PMID 17093053]
Foxp3 (Forkhead box protein P3) regulates transcription of Sfxn4 [HTRIdb; PMID 20554955]